One subsystem of EMBL GEMs Actinomadura formosensis NBRC 14204, a genome-scale metabolic model of Actinomadura formosensis NBRC 14204: 4 reactions and 5 genes.
The model file names no subsystems; reactions are grouped by the subsystem or pathway that their identifiers have in BiGG, VMH, KEGG or MetaCyc, so a group may be only a fragment of its pathway.

- Mycothiol (reduced) + Bimane -> 2 H+ + Bimane conjugated mycothiol (mtb) in the cytosol. BMNMSHS, no gene assigned.
- ATP + L-Cysteine + 1D-myo-inositol 2-deoxy-D-glucopyranoside -> AMP + 2 H+ + Diphosphate + Cys-1D-myo-inositol 2-deoxy-D-glucopyranoside in the cytosol. Cys-1D-myo-inositol 2-deoxy-D-glucopyranoside synthase, encoded by WP_067807438.1.
- Hydrogen peroxide + Methanol -> Formaldehyde + 2 H2O in the cytosol. Peroxidase (multiple substrates) (EC 1.11.1.7), encoded by WP_067793434.1.
- Formaldehyde + H2O + NAD+ -> Formate + 2 H+ + NADH in the cytosol. Aldehyde dehydrogenase  formaldehyde  NAD (EC 1.2.1.46), encoded by WP_067796423.1 or WP_067799801.1 or WP_067805964.1.

Genes: WP_067796423.1, WP_067799801.1, WP_067805964.1, WP_067807438.1, WP_067793434.1

Subsystem: Redox Metabolism